Glycerol fermentation in Pyrrhoderma noxium

Class: Polyol metabolism. Proteins placed by automatic annotation (unreviewed entries).

Sub-pathway: glycerone phosphate from glycerol (oxidative route)
Step 2 of 2: glycerone kinase (EC 2.7.1.29); triokinase (EC 2.7.1.28). Genes: PNOK_0460500 (A0A286UJ80), PNOK_0460600 (A0A286UJA9)
  dihydroxyacetone + ATP = dihydroxyacetone phosphate + ADP + H(+) [RHEA:15773]
  D-glyceraldehyde + ATP = D-glyceraldehyde 3-phosphate + ADP + H(+) [RHEA:13941]
